A KEGG organism pathway
Organism: Rhizobium oryzihabitans (Prokaryotes > Bacteria > Alphaproteobacteria > Rhizobium)
The steps and any description are KEGG's general ones. This genome's genes are matched to them by orthology.

Interactions and regulation (reference wiring, genes placed by orthology)
- G3A56_11470 [ptsH] activates G3A56_11465 [manXa] by phosphorylation.
- G3A56_11465 [manXa] is linked to D-Mannose 6-phosphate (relation type not given).
- D-Mannose is linked to G3A56_11465 [manXa] (relation type not given).
- Nitrogen is linked to ptsN (relation type not given).

Genes
- G3A56_11470: HPr family phosphocarrier protein [K02784]
- G3A56_11465: PTS sugar transporter subunit IIA [K02793; EC 2.7.1.191]
- ptsP (G3A56_23040): phosphoenolpyruvate--protein phosphotransferase [K08484; EC 2.7.3.9]
- ptsN (G3A56_09810): PTS IIA-like nitrogen regulatory protein PtsN [K02806; EC 2.7.1.-]

This pathway is Phosphotransferase system (PTS) - Rhizobium oryzihabitans.
KEGG pathway roy02060
Class: Environmental Information Processing > Membrane transport

The phosphoenolpyruvate (PEP)-dependent phosphotransferase system (PTS) is a major mechanism used by bacteria for uptake of carbohydrates, particularly hexoses, hexitols, and disaccharides, where the source of energy is from PEP. The PTS consists of two general components, enzyme I (EI) and histidine phosphocarrier protein (HPr), and of membrane-bound sugar specific permeases (enzymes II). Each enzyme II (EII) complex consists of one or two hydrophobic integral membrane domains (domains C and D) and two hydrophilic domains (domains A and B). EII complexes may exist as distinct proteins or as a single multidomain protein. The PTS catalyzes the uptake of carbohydrates and their conversion into their respective phosphoesters during transport. There are four successive phosphoryl transfers in the PTS. Initial autophosphorylation of EI, using PEP as a substrate, is followed by transfer of the phosphoryl group from EI to HPr. EIIA catalyzes the self-phosphoryl transfer from HPr after which the phosphoryl group is transferred to histidine or cysteine residues of EIIB. The sugar is transported through the membrane-bound EIIC and is phosphorylated by the appropriate sugar-specific EIIB.
